Organism: Avicennia marina
Source: MapMan bin assignment (PLAZA 5.0)

Genes assigned to this bin (1):
- MSTRG.8112

MapMan bin: Multi-process regulation > phosphatidylinositol and inositol phosphate system > degradation > phosphatidylinositol 3-phosphate phosphatase (MTM)
Identifier: 27.5.2.6
Parent bin: Multi-process regulation > phosphatidylinositol and inositol phosphate system > degradation
